Organism: Aquimarina aggregata. Proteins placed by automatic annotation (unreviewed entries).

Sub-pathway: quinolinate from L-kynurenine
Step 1 of 3: kynurenine 3-monooxygenase (EC 1.14.13.9). Genes: kmo (AWE51_22875, A0A163BCG3)
  L-kynurenine + NADPH + O2 + H(+) = 3-hydroxy-L-kynurenine + NADP(+) + H2O [RHEA:20545]
Step 2 of 3: kynureninase (EC 3.7.1.3). Genes: kynU (AWE51_23005, A0A162FCN5)
  L-kynurenine + H2O = anthranilate + L-alanine + H(+) [RHEA:16813]
  3-hydroxy-L-kynurenine + H2O = 3-hydroxyanthranilate + L-alanine + H(+) [RHEA:25143]
Step 3 of 3: 3-hydroxyanthranilate 3,4-dioxygenase (EC 1.13.11.6). Genes: nbaC (AWE51_21925, A0A162CS49)
  3-hydroxyanthranilate + O2 = (2Z,4Z)-2-amino-3-carboxymuconate 6-semialdehyde [RHEA:17953]

Sub-pathway: nicotinate D-ribonucleotide from quinolinate
Step 1 of 1: nicotinate-nucleotide diphosphorylase (carboxylating) (EC 2.4.2.19). Genes: AWE51_00650 (A0A163C1U9)
  nicotinate beta-D-ribonucleotide + CO2 + diphosphate = quinolinate + 5-phospho-alpha-D-ribose 1-diphosphate + 2 H(+) [RHEA:12733]

Sub-pathway: deamido-NAD(+) from nicotinate D-ribonucleotide
Step 1 of 1: nicotinate-nucleotide adenylyltransferase (EC 2.7.7.18). Genes: nadD (AWE51_18375, A0A165SBK3)
  nicotinate beta-D-ribonucleotide + ATP + H(+) = deamido-NAD(+) + diphosphate [RHEA:22860]

Sub-pathway: NAD(+) from deamido-NAD(+) (ammonia route)
Step 1 of 1: NAD(+) synthase (EC 6.3.1.5). Genes: AWE51_10915 (A0A162YDG4)
  deamido-NAD(+) + NH4(+) + ATP = AMP + diphosphate + NAD(+) + H(+) [RHEA:21188]

Pathway: NAD(+) biosynthesis (cofactor biosynthesis) in Aquimarina aggregata.
